FAD biosynthesis in Pelagimonas varians

Class: Cofactor biosynthesis. Proteins placed by automatic annotation (unreviewed entries).

Sub-pathway: FAD from FMN
Step 1 of 1: FAD synthase (EC 2.7.7.2); riboflavin kinase (EC 2.7.1.26). Genes: ribF (PEV8663_01167, A0A238K458)
  FMN + ATP + H(+) = FAD + diphosphate [RHEA:17237]
  riboflavin + ATP = FMN + ADP + H(+) [RHEA:14357]
